Organism: Neolewinella marina. Proteins placed by automatic annotation (unreviewed entries).

Other members. Genes: efp (CGL56_07360, A0A2G0CH04)

Pathway: polypeptide chain elongation (protein biosynthesis) in Neolewinella marina.
